A KEGG organism pathway
Organism: Candidatus Moranella endobia PCIT (Prokaryotes > Bacteria > Enterobacteria > Moranella)
Projected from a reference pathway through KEGG orthologs, so not all of it need apply to this organism.
Only part of this genome's gene assignments is listed here.

[Reaction sequence 1 (genes listed for only part of it)]
Step 1: D-Erythrose 4-phosphate <=> 4-Phospho-D-erythronate. Reaction R01825.
Step 2: 4-Phospho-D-erythronate <=> 2-Oxo-3-hydroxy-4-phosphobutanoate. Reaction R04210.
Step 3: 2-Oxo-3-hydroxy-4-phosphobutanoate <=> O-Phospho-4-hydroxy-L-threonine. O-Phospho-4-hydroxy-L-threonine + 2-Oxoglutarate <=> 2-Oxo-3-hydroxy-4-phosphobutanoate + L-Glutamate (R05085, EC 2.6.1.52). Catalysed by phosphoserine aminotransferase: serC (MEPCIT_177).
Step 4: O-Phospho-4-hydroxy-L-threonine => 2-Amino-3-oxo-4-phosphonooxybutyrate. O-Phospho-4-hydroxy-L-threonine + NAD+ <=> 2-Amino-3-oxo-4-phosphonooxybutyrate + NADH + H+ (R05681, EC 1.1.1.262). Catalysed by 4-hydroxythreonine-4-phosphate dehydrogenase: pdxA (MEPCIT_053).
Step 5: 2-Amino-3-oxo-4-phosphonooxybutyrate => 3-Amino-2-oxopropyl phosphate. 2-Amino-3-oxo-4-phosphonooxybutyrate <=> 3-Amino-2-oxopropyl phosphate + CO2 (R07406, EC 1.1.1.262). Catalysed by 4-hydroxythreonine-4-phosphate dehydrogenase: pdxA.
Step 6: 3-Amino-2-oxopropyl phosphate => Pyridoxine phosphate. 3-Amino-2-oxopropyl phosphate + 1-Deoxy-D-xylulose 5-phosphate <=> Pyridoxine phosphate + Orthophosphate + 2 H2O (R05838, EC 2.6.99.2). Catalysed by pyridoxine 5-phosphate synthase: pdxJ (MEPCIT_262).
Step 7: Pyridoxine phosphate => Pyridoxal phosphate. Reaction R00278.

The pathway described above: Vitamin B6 metabolism - Candidatus Moranella endobia PCIT
KEGG pathway men00750
Class: Metabolism > Metabolism of cofactors and vitamins
